Organism: Flavobacterium rivulicola. Proteins placed by automatic annotation (unreviewed entries).

Member: thymidylate synthase (EC 2.1.1.45). Genes: thyA (HKT18_00355, A0A7Y3R664)
  dUMP + (6R)-5,10-methylene-5,6,7,8-tetrahydrofolate = 7,8-dihydrofolate + dTMP [RHEA:12104]

Pathway: dTTP biosynthesis (pyrimidine metabolism) in Flavobacterium rivulicola.
